Lipid metabolism > fatty acid biosynthesis > plastidial fatty acid synthase (ptFAS) system > elongation of exogenous fatty acid chains
Salvia bowleyana, MapMan bin assignment (PLAZA 5.0)

Identifier: 5.1.4.6
Parent bin: Lipid metabolism > fatty acid biosynthesis > plastidial fatty acid synthase (ptFAS) system
Child terms with annotated genes: Lipid metabolism > fatty acid biosynthesis > plastidial fatty acid synthase (ptFAS) system > elongation of exogenous fatty acid chains > medium-chain acyl-ACP synthetase (1)

Lipid metabolism > fatty acid biosynthesis > plastidial fatty acid synthase (ptFAS) system > elongation of exogenous fatty acid chains > medium-chain acyl-ACP synthetase (1):
SalBow8G0037
